A KEGG organism pathway
Organism: Mesoplasma syrphidae (Prokaryotes > Bacteria > Mycoplasmatota > Mesoplasma)
Derived from the reference map by orthology, which does not show that the pathway is active here.
Only part of this genome's gene assignments is listed here.

[Reactions]
* Propanoyl phosphate <=> Propanoyl-CoA. Propanoyl-CoA + Orthophosphate <=> Propanoyl phosphate + CoA (R00921, EC 2.3.1.8). Catalysed by phosphate acetyltransferase: pta (CXP39_00260).
* Enzyme N6-(dihydrolipoyl)lysine => Enzyme N6-(lipoyl)lysine. Enzyme N6-(dihydrolipoyl)lysine + NAD+ <=> Enzyme N6-(lipoyl)lysine + NADH + H+ (R07618, EC 1.8.1.4). Catalysed by dihydrolipoyl dehydrogenase: lpdA (CXP39_00265).
* Propanoate <=> Propanoyl phosphate. ATP + Propanoate <=> ADP + Propanoyl phosphate (R01353, EC 2.7.2.1). Catalysed by acetate kinase: CXP39_00255.
* 2-Hydroxybutanoic acid <=> 2-Oxobutanoate. 2-Hydroxybutanoic acid + NAD+ <=> 2-Oxobutanoate + NADH + H+ (R01000, EC 1.1.1.27). Catalysed by L-lactate dehydrogenase: CXP39_02005.

The pathway described above: Propanoate metabolism - Mesoplasma syrphidae
KEGG pathway msyr00640
Class: Metabolism > Carbohydrate metabolism
